# mTOR signaling pathway - Oryctolagus cuniculus (rabbit)
KEGG pathway ocu04150
Organism: Oryctolagus cuniculus (rabbit) (Eukaryotes > Animals > Mammals > Lagomorpha)
Derived from the reference map by orthology, which does not show that the pathway is active here.
Class: Environmental Information Processing > Signal transduction

The mammalian (mechanistic) target of rapamycin (mTOR) is a highly conserved serine/threonine protein kinase, which exists in two complexes termed mTOR complex 1 (mTORC1) and 2 (mTORC2). mTORC1 contains mTOR, Raptor, PRAS40, Deptor, mLST8, Tel2 and Tti1. mTORC1 is activated by the presence of growth factors, amino acids, energy status, stress and oxygen levels to regulate several biological processes, including lipid metabolism, autophagy, protein synthesis and ribosome biogenesis. On the other hand, mTORC2, which consists of mTOR, mSin1, Rictor, Protor, Deptor, mLST8, Tel2 and Tti1, responds to growth factors and controls cytoskeletal organization, metabolism and survival.

Interactions and regulation (reference wiring, genes placed by orthology):
Key: -> activation, -| inhibition, => induced expression, =| repressed expression, --- binding, -+- dissociation, ..> indirect effect, -/- lost interaction, ... state change.
SLC7A5 --- SLC3A2
SLC38A9 -> LAMTOR1 group (LAMTOR1, LAMTOR2, LAMTOR3, LAMTOR4, LAMTOR5)
LAMTOR1 group -> the complex of RRAGB/RRAGA + RRAGD/RRAGC
ATP6V1A group (ATP6V1A, ATP6V1B2, ATP6V1B1, ATP6V1C2, ATP6V1C1, ATP6V1D, ATP6V1E1, ATP6V1E2, ATP6V1F, ATP6V1G1, ATP6V1G2, ATP6V1G3, ATP6V1H) -> LAMTOR1 group
FNIP1/FNIP2 --- FLCN
the complex of FLCN + FNIP1/FNIP2 -> the complex of RRAGB/RRAGA + RRAGD/RRAGC
RRAGB/RRAGA --- RRAGD/RRAGC

Genes:
SLC7A5 (100008844): solute carrier family 7 member 5 [K13780]
SLC3A2 (100009363): solute carrier family 3 member 2 [K06519]
SLC38A9 (100348325): solute carrier family 38 member 9 [K14995]
ATP6V1A (100347673): ATPase H+ transporting V1 subunit [K02145; EC 7.1.2.2]
ATP6V1B2 (100341367): ATPase H+ transporting V1 subunit B2 [K02147]
ATP6V1B1 (100348723): ATPase H+ transporting V1 subunit B1 [K02147]
ATP6V1C2 (100345545): ATPase H+ transporting V1 subunit C2 [K02148]
ATP6V1C1 (100343886): ATPase H+ transporting V1 subunit C1 [K02148]
ATP6V1D (100009221): ATPase H+ transporting V1 subunit [K02149]
ATP6V1E1 (100353383): ATPase H+ transporting V1 subunit E1 [K02150]
ATP6V1E2 (100354167): ATPase H+ transporting V1 subunit E2 [K02150]
ATP6V1F (100352404): ATPase H+ transporting V1 subunit F [K02151]
ATP6V1G1 (100354566): ATPase H+ transporting V1 subunit G1 [K02152]
ATP6V1G2 (100349589): ATPase H+ transporting V1 subunit G2 [K02152]
ATP6V1G3 (100359318): ATPase H+ transporting V1 subunit G3 [K02152]
ATP6V1H (100353410): ATPase H+ transporting V1 subunit H [K02144]
LAMTOR1 (100342938): late endosomal/lysosomal adaptor, MAPK and MTOR activator 1 [K20397]
LAMTOR2 (100345856): late endosomal/lysosomal adaptor, MAPK and MTOR activator 2 [K20398]
LAMTOR3 (103350744): late endosomal/lysosomal adaptor, MAPK and MTOR activator 3 [K04370]
LAMTOR4 (100352232): late endosomal/lysosomal adaptor, MAPK and MTOR activator 4 [K20399]
LAMTOR5 (100358697): late endosomal/lysosomal adaptor, MAPK and MTOR activator 5 [K16344]
FLCN (100341231): folliculin [K09594]
FNIP1 (103347864): folliculin interacting protein 1 [K20400]
FNIP2 (100346235): folliculin interacting protein 2 [K20401]
RRAGB (100346402): Ras related GTP binding [K16185]
RRAGA (100345210): Ras related GTP binding [K16185]
RRAGD (100350010): Ras related GTP binding [K16186]
RRAGC (100341442): Ras related GTP binding [K16186]
